# Predicted complex INPP4A-NXF3-NXT2
Organism: Homo sapiens
Complex Portal accession: CPX-16059

Components:
- INPP4A (Inositol polyphosphate-4-phosphatase type I A, UniProt Q96PE3)
- NXF3 (Nuclear RNA export factor 3, UniProt Q9H4D5)
- NXT2 (NTF2-related export protein 2, UniProt Q9NPJ8)

hu.MAP: huMAP3_03267.1
Evidence: machine learning method evidence used in automatic assertion (ECO:0008004)